D-xylose degradation in Metarhizium robertsii ARSEF 23

Class: Carbohydrate metabolism. Proteins placed by automatic annotation (unreviewed entries).

Other members. Genes: MAA_00542 (E9EKR8)
